Pentose and glucuronate interconversions in Anaerolinea thermolimosa IMO 1
Subsystem of EMBL GEMs Anaerolinea thermolimosa IMO 1, a genome-scale metabolic model of Anaerolinea thermolimosa IMO 1. It holds 4 reactions and 3 genes.
The model file names no subsystems; reactions are grouped by the subsystem or pathway that their identifiers have in BiGG, VMH, KEGG or MetaCyc, so a group may be only a fragment of its pathway.

reaction | equation | compartment | EC | gene rule | PMID
Alpha-N-arabinofuranosidase | 2 H2O + Alpha-L-Arabinan (3 subunits) -> 3 L-Arabinose | extracellular space | - | WP_062190882.1 | -
Ribitol transport in via proton symporter | H+ [extracellular space] + Ribitol [extracellular space] -> H+ [cytosol] + Ribitol [cytosol] | several | - | - | -
Ribitol dehydrogenase | NAD+ + Ribitol <-> H+ + NADH + D-Ribulose | cytosol | 1.1.1.56 | WP_062194046.1 | -
RBK Dr | ATP + D-Ribulose -> ADP + H+ + D-Ribulose 5-phosphate | cytosol | 2.7.1.16, 2.7.1.47 | WP_062192771.1 | -

Genes: WP_062190882.1, WP_062192771.1, WP_062194046.1